AMP biosynthesis via de novo pathway in Metschnikowia pulcherrima

Class: Purine metabolism. Proteins placed by automatic annotation (unreviewed entries).

Sub-pathway: AMP from IMP
Step 1 of 2: adenylosuccinate synthase (EC 6.3.4.4). Genes: HF325_000574 (A0A8H7GY97)
  IMP + L-aspartate + GTP = N(6)-(1,2-dicarboxyethyl)-AMP + GDP + phosphate + 2 H(+) [RHEA:15753]
Step 2 of 2: adenylosuccinate lyase (EC 4.3.2.2). Genes: HF325_002715 (A0A8H7GTI2)
  N(6)-(1,2-dicarboxyethyl)-AMP = fumarate + AMP [RHEA:16853]
  (2S)-2-[5-amino-1-(5-phospho-beta-D-ribosyl)imidazole-4-carboxamido]succinate = 5-amino-1-(5-phospho-beta-D-ribosyl)imidazole-4-carboxamide + fumarate [RHEA:23920]
